Coenzyme A biosynthesis in Pseudaminobacter salicylatoxidans

Class: Cofactor biosynthesis. Proteins placed by automatic annotation (unreviewed entries).

Sub-pathway: CoA from (R)-pantothenate
Step 1 of 5: pantothenate kinase (EC 2.7.1.33). Genes: coaA (C7441_113116, A0A316BZ94)
  (R)-pantothenate + ATP = (R)-4'-phosphopantothenate + ADP + H(+) [RHEA:16373]
Step 3 of 5: phosphopantothenoylcysteine decarboxylase (EC 4.1.1.36); phosphopantothenate--cysteine ligase (CTP) (EC 6.3.2.5). Genes: coaBC (C7441_106175, A0A316C3C8)
  N-[(R)-4-phosphopantothenoyl]-L-cysteine + H(+) = (R)-4'-phosphopantetheine + CO2 [RHEA:16793]
  (R)-4'-phosphopantothenate + L-cysteine + CTP = N-[(R)-4-phosphopantothenoyl]-L-cysteine + CMP + diphosphate + H(+) [RHEA:19397]
Step 4 of 5: pantetheine-phosphate adenylyltransferase (EC 2.7.7.3). Genes: coaD (C7441_102123, A0A316C7I1)
  (R)-4'-phosphopantetheine + ATP + H(+) = 3'-dephospho-CoA + diphosphate [RHEA:19801]
Step 5 of 5: dephospho-CoA kinase (EC 2.7.1.24). Genes: coaE (C7441_11395, A0A316CKZ8)
  3'-dephospho-CoA + ATP = ADP + CoA + H(+) [RHEA:18245]
